Organism: Phaseolus vulgaris
Source: PlantRegMap
Method: promoter scan with the factor's binding motif, no further support

Genes with the motif in their promoter (321):
Phvul.001G048500, Phvul.001G050100, Phvul.001G062500, Phvul.001G062600, Phvul.001G062900, Phvul.001G067600, Phvul.001G071000, Phvul.001G072700, Phvul.001G075700, Phvul.001G112600, Phvul.001G127300, Phvul.001G127400, Phvul.001G135200, Phvul.001G135800, Phvul.001G135900, Phvul.001G139600, Phvul.001G144000, Phvul.001G150300, Phvul.001G151300, Phvul.001G166700, Phvul.001G169000, Phvul.001G192300, Phvul.001G193200, Phvul.001G194700, Phvul.001G239800,
Phvul.002G005200, Phvul.002G010000, Phvul.002G017500, Phvul.002G056900, Phvul.002G067700, Phvul.002G068300, Phvul.002G074000, Phvul.002G092100, Phvul.002G096100, Phvul.002G114000, Phvul.002G127600, Phvul.002G141000, Phvul.002G150400, Phvul.002G158600, Phvul.002G176700, Phvul.002G187800, Phvul.002G190700, Phvul.002G202200, Phvul.002G212200, Phvul.002G215500, Phvul.002G221100, Phvul.002G228600, Phvul.002G233000, Phvul.002G237200, Phvul.002G250000,
Phvul.002G255400, Phvul.002G256200, Phvul.002G257400, Phvul.002G263300, Phvul.002G269300, Phvul.002G283400, Phvul.002G295500, Phvul.002G297300, Phvul.002G309700, Phvul.002G316300, Phvul.003G002500, Phvul.003G003000, Phvul.003G010900, Phvul.003G019200, Phvul.003G025400, Phvul.003G029200, Phvul.003G062000, Phvul.003G070000, Phvul.003G087900, Phvul.003G089200, Phvul.003G101300, Phvul.003G102000, Phvul.003G129800, Phvul.003G145800, Phvul.003G156900,
Phvul.003G165100, Phvul.003G168900, Phvul.003G188100, Phvul.003G192900, Phvul.003G197600, Phvul.003G199400, Phvul.003G204900, Phvul.003G209400, Phvul.003G210600, Phvul.003G211500, Phvul.003G213100, Phvul.003G213400, Phvul.003G242800, Phvul.003G254300, Phvul.003G257500, Phvul.003G265900, Phvul.003G272600, Phvul.003G272800, Phvul.003G277000, Phvul.003G278100, Phvul.003G279400, Phvul.003G283800, Phvul.003G287400, Phvul.003G288600, Phvul.004G021100,
Phvul.004G023600, Phvul.004G046600, Phvul.004G063600, Phvul.004G066700, Phvul.004G086100, Phvul.004G088800, Phvul.004G092300, Phvul.004G095100, Phvul.004G099100, Phvul.004G099300, Phvul.004G099700, Phvul.004G112900, Phvul.004G115400, Phvul.004G116500, Phvul.004G133800, Phvul.004G137000, Phvul.004G138300, Phvul.004G138700, Phvul.004G149600, Phvul.004G164400, Phvul.004G168600, Phvul.004G177000, Phvul.005G002300, Phvul.005G023200, Phvul.005G038000,
Phvul.005G039700, Phvul.005G045500, Phvul.005G052300, Phvul.005G059600, Phvul.005G060100, Phvul.005G067400, Phvul.005G082900, Phvul.005G096300, Phvul.005G102100, Phvul.005G127900, Phvul.005G152200, Phvul.005G157600, Phvul.005G160300, Phvul.005G162600, Phvul.005G163200, Phvul.005G163800, Phvul.005G164000, Phvul.005G164500, Phvul.006G011200, Phvul.006G012300, Phvul.006G015200, Phvul.006G024000, Phvul.006G024800, Phvul.006G040300, Phvul.006G041000,
Phvul.006G045900, Phvul.006G071400, Phvul.006G103800, Phvul.006G118900, Phvul.006G125100, Phvul.006G128500, Phvul.006G157900, Phvul.006G168600, Phvul.006G180000, Phvul.006G184300, Phvul.006G191400, Phvul.006G191500, Phvul.006G193400, Phvul.006G196100, Phvul.006G211800, Phvul.007G031700, Phvul.007G036600, Phvul.007G038700, Phvul.007G052600, Phvul.007G077600, Phvul.007G097500, Phvul.007G099300, Phvul.007G129200, Phvul.007G131100, Phvul.007G143000,
Phvul.007G145800, Phvul.007G163900, Phvul.007G164000, Phvul.007G164900, Phvul.007G166600, Phvul.007G166900, Phvul.007G186700, Phvul.007G192100, Phvul.007G193800, Phvul.007G195100, Phvul.007G197400, Phvul.007G205700, Phvul.007G231400, Phvul.007G235600, Phvul.007G262200, Phvul.007G265900, Phvul.007G277300, Phvul.007G279300, Phvul.008G033100, Phvul.008G036400, Phvul.008G039600, Phvul.008G043100, Phvul.008G044200, Phvul.008G045000, Phvul.008G050300,
Phvul.008G052900, Phvul.008G062700, Phvul.008G067600, Phvul.008G068500, Phvul.008G077000, Phvul.008G079800, Phvul.008G082900, Phvul.008G085200, Phvul.008G104100, Phvul.008G128600, Phvul.008G137600, Phvul.008G139900, Phvul.008G140000, Phvul.008G147700, Phvul.008G159000, Phvul.008G164500, Phvul.008G170700, Phvul.008G176200, Phvul.008G180200, Phvul.008G196200, Phvul.008G198100, Phvul.008G202200, Phvul.008G202800, Phvul.008G212000, Phvul.008G218800,
Phvul.008G225400, Phvul.008G235900, Phvul.008G251600, Phvul.008G257800, Phvul.008G269600, Phvul.008G287200, Phvul.008G290300, Phvul.008G291000, Phvul.009G004300, Phvul.009G012700, Phvul.009G019900, Phvul.009G021200, Phvul.009G027900, Phvul.009G034200, Phvul.009G035800, Phvul.009G059900, Phvul.009G061700, Phvul.009G071100, Phvul.009G080800, Phvul.009G101900, Phvul.009G111300, Phvul.009G116700, Phvul.009G120600, Phvul.009G122000, Phvul.009G129000,
Phvul.009G131200, Phvul.009G138300, Phvul.009G139400, Phvul.009G149700, Phvul.009G173500, Phvul.009G173900, Phvul.009G179400, Phvul.009G196900, Phvul.009G197800, Phvul.009G201600, Phvul.009G260300, Phvul.010G009000, Phvul.010G012200, Phvul.010G027300, Phvul.010G038500, Phvul.010G041300, Phvul.010G047300, Phvul.010G050600, Phvul.010G066900, Phvul.010G072300, Phvul.010G075200, Phvul.010G085400, Phvul.010G089700, Phvul.010G110100, Phvul.010G119000,
Phvul.010G126300, Phvul.010G136700, Phvul.010G145300, Phvul.010G162700, Phvul.011G002000, Phvul.011G003500, Phvul.011G015500, Phvul.011G022100, Phvul.011G025700, Phvul.011G037000, Phvul.011G037300, Phvul.011G042100, Phvul.011G045000, Phvul.011G051100, Phvul.011G064800, Phvul.011G065600, Phvul.011G097700, Phvul.011G101500, Phvul.011G106200, Phvul.011G119400, Phvul.011G131000, Phvul.011G133700, Phvul.011G136300, Phvul.011G151800, Phvul.011G157000,
Phvul.011G159100, Phvul.011G166900, Phvul.011G172100, Phvul.011G174000, Phvul.011G176400, Phvul.011G178400, Phvul.011G181500, Phvul.011G182700, Phvul.011G193900, Phvul.011G197400, Phvul.011G197600, Phvul.011G197900, Phvul.011G199400, Phvul.011G200800, Phvul.011G204500, Phvul.011G204700, Phvul.011G208000, Phvul.011G208100, Phvul.011G213900, Phvul.L006800, Phvul.L009000

Regulon: Phvul.010G117200 targets
